# IL15
Organism: Callithrix jacchus

Receptors in cell-cell communication lists:
1. IL15RA: listed by ConnectomeDB2025; inferred from the human pair; PMID 15265897
2. IL2RB: listed by ConnectomeDB2025; inferred from the human pair; PMID 8026467
3. IL2RG: listed by ConnectomeDB2025; inferred from the human pair; PMID 8568232